Glycine biosynthesis in Vreelandella andesensis

Class: Amino-acid biosynthesis. Proteins placed by automatic annotation (unreviewed entries).

Sub-pathway: glycine from L-serine
Step 1 of 1: glycine hydroxymethyltransferase (EC 2.1.2.1). Genes: glyA (ELY33_14275, A0A3S0WFT5)
  (6R)-5,10-methylene-5,6,7,8-tetrahydrofolate + glycine + H2O = (6S)-5,6,7,8-tetrahydrofolate + L-serine [RHEA:15481]
